Organism: Oryza brachyantha

Inferred computationally, by protein orthology, from the curated rice pathway; names of forms and residue numbers follow that pathway's proteins.

Steps, following the curated links (steps without a link are placed after those that make their inputs):

Reaction 1: O2+L-aspartate->H2O2+iminoaspartate
Inputs: L-Asp [cytosol] + O2 [cytosol]
Outputs: iminoaspartate [cytoplasm] + H2O2 [cytosol]
Catalysed by: OB02G12580 [cytosol], oxidoreductase activity, acting on the CH-NH2 group of donors, oxygen as acceptor (EC 1.4.3)
Where:
  L-Asp = L-aspartate(1-)
  iminoaspartate = iminoaspartic acid
Leads to: step 2

Reaction 2: iminoaspartate+dihydroxy-acetone-phosphate->quinolinate+H2O+phosphate
Inputs: iminoaspartate [cytoplasm] + DHAP [cytosol]
Outputs: 2 H2O [cytosol] + Pi [cytosol] + QUIN [cytosol]
Catalysed by: OB12G17780 [cytosol], quinolinate synthetase A activity
Where:
  DHAP = glycerone phosphate(2-)
  QUIN = quinolinate(2-)
Leads to: step 3

Reaction 3: Nicotinate-nucleotide pyrophosphorylase (carboxylating)
Inputs: PRPP + QUIN
Outputs: CO2 + PPi + NAMN
Compartment: cytosol
Catalysed by: OB09G25640, nicotinate-nucleotide diphosphorylase (carboxylating) activity (EC 2.4.2.19)
Where:
  PRPP = 5-O-phosphonato-alpha-D-ribofuranosyl diphosphate(5-)
  NAMN = nicotinate D-ribonucleotide(2-)

Reaction 4: NAD(+) synthetase (glutamine-hydrolysing)
Inputs: ATP + H2O + L-Gln + NAAD
Outputs: AMP + L-Glu + NAD+ + PPi
Compartment: cytosol
Catalysed by: LOC102716793, NAD+ synthase (glutamine-hydrolyzing) activity (EC 6.3.5.1)
Where:
  L-Gln = L-glutamine zwitterion
  NAAD = deamido-NAD(2-)
  L-Glu = L-glutamate(1-)

Participating genes (4): LOC102716793, OB02G12580, OB09G25640, OB12G17780

Pathway: NAD biosynthesis I (from aspartate)
Plant Reactome R-OBR-1119384

Parent pathway: Cofactor biosyntheses